MapMan bin: Phytohormone action > signalling peptides > CRP (cysteine-rich-peptide) category > RALF/RALFL-peptide activity > receptor CrRLK1L chaperone (LLG)
Species: Asparagus officinalis
Database: MapMan bin assignment (PLAZA 5.0)
Identifier: 11.10.2.4.3
Parent bin: Phytohormone action > signalling peptides > CRP (cysteine-rich-peptide) category > RALF/RALFL-peptide activity

Genes assigned to this bin (2):
- evm.TU.AsparagusV1_02.212.V1.1
- evm.TU.AsparagusV1_08.3445.V1.1
